PTPRCAP
Organism: Homo sapiens
Evidence: text mining, prediction, high-throughput screens or automatic expansion of pathway diagrams; not curated as such by hand
Identifier: Q14761
Protein name: Protein tyrosine phosphatase receptor type C-associated protein

Text-mined or predicted regulation:
- Transcription factors without a cited paper, each regulates transcription of PTPRCAP: ETS1 [HOCOMOCO, PAZAR, DoRothEA confidence C]; ZNF263 [PAZAR, DoRothEA confidence D]